L-lysine biosynthesis via DAP pathway in Lysobacter concretionis Ko07 = DSM 16239

Class: Amino-acid biosynthesis. Proteins placed by automatic annotation (unreviewed entries).

Sub-pathway: (S)-tetrahydrodipicolinate from L-aspartate
Step 2 of 4: aspartate-semialdehyde dehydrogenase (EC 1.2.1.11). Genes: asd (N792_06515, A0A0A0EP20)
  L-aspartate 4-semialdehyde + phosphate + NADP(+) = 4-phospho-L-aspartate + NADPH + H(+) [RHEA:24284]
Step 3 of 4: 4-hydroxy-tetrahydrodipicolinate synthase (EC 4.3.3.7). Genes: dapA (N792_09585, A0A0A0ERW2)
  L-aspartate 4-semialdehyde + pyruvate = (2S,4S)-4-hydroxy-2,3,4,5-tetrahydrodipicolinate + H2O + H(+) [RHEA:34171]
Step 4 of 4: 4-hydroxy-tetrahydrodipicolinate reductase (EC 1.17.1.8). Genes: dapB (N792_07640, A0A0A0ESQ9)
  (S)-2,3,4,5-tetrahydrodipicolinate + NADP(+) + H2O = (2S,4S)-4-hydroxy-2,3,4,5-tetrahydrodipicolinate + NADPH + H(+) [RHEA:35331]
  (S)-2,3,4,5-tetrahydrodipicolinate + NAD(+) + H2O = (2S,4S)-4-hydroxy-2,3,4,5-tetrahydrodipicolinate + NADH + H(+) [RHEA:35323]

Sub-pathway: LL-2,6-diaminopimelate from (S)-tetrahydrodipicolinate (succinylase route)
Step 1 of 3: 2,3,4,5-tetrahydropyridine-2,6-dicarboxylate N-succinyltransferase (EC 2.3.1.117). Genes: dapD (N792_04475, A0A0A0EN44)
  (S)-2,3,4,5-tetrahydrodipicolinate + succinyl-CoA + H2O = (S)-2-succinylamino-6-oxoheptanedioate + CoA [RHEA:17325]
Step 3 of 3: succinyl-diaminopimelate desuccinylase (EC 3.5.1.18). Genes: dapE (N792_04465, A0A0A0EPN4)
  N-succinyl-(2S,6S)-2,6-diaminopimelate + H2O = (2S,6S)-2,6-diaminopimelate + succinate [RHEA:22608]

Sub-pathway: DL-2,6-diaminopimelate from LL-2,6-diaminopimelate
Step 1 of 1: diaminopimelate epimerase (EC 5.1.1.7). Genes: dapF (N792_00930, A0A0A0EPE3)
  (2S,6S)-2,6-diaminopimelate = meso-2,6-diaminopimelate [RHEA:15393]

Sub-pathway: L-lysine from DL-2,6-diaminopimelate
Step 1 of 1: diaminopimelate decarboxylase (EC 4.1.1.20). Genes: lysA (N792_07725, A0A0A0ESS8)
  meso-2,6-diaminopimelate + H(+) = L-lysine + CO2 [RHEA:15101]

Not placed at a step:
Other members. Genes: N792_13245 (A0A0A0EL44)
